# Nitrotoluene degradation - Thermococcus radiotolerans
KEGG pathway trl00633
Organism: Thermococcus radiotolerans (Prokaryotes > Archaea > Methanobacteriota > Thermococcus)
Projected from a reference pathway through KEGG orthologs, so not all of it need apply to this organism.
Class: Metabolism > Xenobiotics biodegradation and metabolism

## Reactions
- 2,4-Diamino-6-nitrotoluene <=> 2,4-Diamino-6-hydroxylaminotoluene (R08034, EC 1.2.7.1, 1.2.7.4). Catalysed by pyruvate ferredoxin oxidoreductase alpha subunit: porA (A3L10_07595); pyruvate ferredoxin oxidoreductase beta subunit: A3L10_07600; pyruvate ferredoxin oxidoreductase delta subunit: porD (A3L10_07590); 2-oxoisovalerate/pyruvate ferredoxin oxidoreductase gamma subunit: A3L10_07570; anaerobic carbon-monoxide dehydrogenase iron sulfur subunit: A3L10_07630; anaerobic carbon-monoxide dehydrogenase catalytic subunit: A3L10_07625.
